Organism: Pisum sativum
Source: MapMan bin assignment (PLAZA 5.0)

Genes assigned to this bin (1):
- Psat6g239360

MapMan bin: Protein homeostasis > ubiquitin-proteasome system > N-degron pathways > Pro/N-degron pathway > GID ubiquitination complex > component GID9
Identifier: 19.2.1.3.1.9
Parent bin: Protein homeostasis > ubiquitin-proteasome system > N-degron pathways > Pro/N-degron pathway > GID ubiquitination complex
